L-leucine biosynthesis in Enterovibrio norvegicus FF-454

Class: Amino-acid biosynthesis. Proteins placed by automatic annotation (unreviewed entries).

Sub-pathway: L-leucine from 3-methyl-2-oxobutanoate
Step 1 of 4: 2-isopropylmalate synthase (EC 2.3.3.13). Genes: leuA (A1OK_10940, A0A1E5C4T1)
  3-methyl-2-oxobutanoate + acetyl-CoA + H2O = (2S)-2-isopropylmalate + CoA + H(+) [RHEA:21524]
Step 2 of 4: 3-isopropylmalate dehydratase (EC 4.2.1.33). Genes: leuC (A1OK_10950, A0A1E5C4K3), leuD (A1OK_10955, A0A1E5C5H3)
  (2R,3S)-3-isopropylmalate = (2S)-2-isopropylmalate [RHEA:32287]
Step 3 of 4: 3-isopropylmalate dehydrogenase (EC 1.1.1.85). Genes: leuB (A1OK_10945, A0A1E5C4N9)
  (2R,3S)-3-isopropylmalate + NAD(+) = 4-methyl-2-oxopentanoate + CO2 + NADH [RHEA:32271]
Step 4 of 4: branched-chain-amino-acid transaminase (EC 2.6.1.42). Genes: ilvE (A1OK_13780, A0A1E5C254)
  L-leucine + 2-oxoglutarate = 4-methyl-2-oxopentanoate + L-glutamate [RHEA:18321]
  L-isoleucine + 2-oxoglutarate = (S)-3-methyl-2-oxopentanoate + L-glutamate [RHEA:24801]
  L-valine + 2-oxoglutarate = 3-methyl-2-oxobutanoate + L-glutamate [RHEA:24813]
